# Chloroalkane and chloroalkene degradation - Pseudomonas fortuita
KEGG pathway pfou00625
Organism: Pseudomonas fortuita (Prokaryotes > Bacteria > other Gammaproteobacteria > Pseudomonas)
Derived from the reference map by orthology, which does not show that the pathway is active here.
Class: Metabolism > Xenobiotics biodegradation and metabolism

## Reactions
- Formaldehyde => Formate. Formaldehyde + NAD+ + H2O <=> Formate + NADH + H+ (R00604, EC 1.2.1.46). Catalysed by glutathione-independent formaldehyde dehydrogenase: fdhA (OZ911_01750), OZ911_12165.
- 2-Chloroethanol => Chloroacetaldehyde. 2-Chloroethanol + 2 Ferricytochrome c <=> Chloroacetaldehyde + 2 Ferrocytochrome c + 2 H+ (R05285, EC 1.1.2.8). Catalysed by alcohol dehydrogenase (cytochrome c): exaA (OZ911_11265), pedH (OZ911_11290).
- Chloroacetaldehyde => Chloroacetic acid. Chloroacetaldehyde + NAD+ + H2O <=> Chloroacetic acid + NADH + H+ (R05286, EC 1.2.1.3). Catalysed by aldehyde dehydrogenase (NAD+): OZ911_17030.
- trans-3-Chloro-2-propene-1-ol => trans-3-Chloroallyl aldehyde. trans-3-Chloro-2-propene-1-ol + NAD+ <=> trans-3-Chloroallyl aldehyde + NADH + H+ (R05233, EC 1.1.1.1). Catalysed by S-(hydroxymethyl)glutathione dehydrogenase / alcohol dehydrogenase: OZ911_05710; alcohol dehydrogenase, propanol-preferring: adhP (OZ911_18740).
- trans-3-Chloroallyl aldehyde => trans-3-Chloroacrylic acid. trans-3-Chloroallyl aldehyde + H2O <=> trans-3-Chloroacrylic acid + 2 H+ (R05237, EC 1.2.1.3). Catalysed by aldehyde dehydrogenase (NAD+): OZ911_17030.
- cis-3-Chloro-2-propene-1-ol => cis-3-Chloroallyl aldehyde. cis-3-Chloro-2-propene-1-ol + NAD+ <=> cis-3-Chloroallyl aldehyde + NADH + H+ (R05234, EC 1.1.1.1). Catalysed by S-(hydroxymethyl)glutathione dehydrogenase / alcohol dehydrogenase: OZ911_05710; alcohol dehydrogenase, propanol-preferring: adhP.
- cis-3-Chloroallyl aldehyde => cis-3-Chloroacrylic acid. cis-3-Chloroallyl aldehyde + H2O <=> cis-3-Chloroacrylic acid + 2 H+ (R05238, EC 1.2.1.3). Catalysed by aldehyde dehydrogenase (NAD+): OZ911_17030.
